A KEGG organism pathway
Organism: Lactobacillus helsingborgensis (Prokaryotes > Bacteria > Bacilli > Lactobacillus)
The steps and any description are KEGG's general ones. This genome's genes are matched to them by orthology.

## Reactions
L-Aspartate => 4-Phospho-L-aspartate. ATP + L-Aspartate <=> ADP + 4-Phospho-L-aspartate (R00480, EC 2.7.2.4). Catalysed by aspartate kinase: DLD54_08405.
4-Phospho-L-aspartate => L-Aspartate 4-semialdehyde. L-Aspartate 4-semialdehyde + Orthophosphate + NADP+ <=> 4-Phospho-L-aspartate + NADPH + H+ (R02291, EC 1.2.1.11). Catalysed by aspartate-semialdehyde dehydrogenase: DLD54_08370.
3-Phospho-D-glycerate <=> 3-Phosphonooxypyruvate. 3-Phospho-D-glycerate + NAD+ <=> 3-Phosphonooxypyruvate + NADH + H+ (R01513, EC 1.1.1.95). Catalysed by D-3-phosphoglycerate dehydrogenase / 2-oxoglutarate reductase: DLD54_01500.
D-Glycerate <=> Hydroxypyruvate. D-Glycerate + NAD+ <=> Hydroxypyruvate + NADH + H+ (R01388, EC 1.1.1.29). Catalysed by glycerate dehydrogenase: DLD54_01990.
2-Phospho-D-glycerate <=> 3-Phospho-D-glycerate (R01518, EC 5.4.2.11). Catalysed by 2,3-bisphosphoglycerate-dependent phosphoglycerate mutase: DLD54_06490, DLD54_07605.

Name of this pathway: Glycine, serine and threonine metabolism - Lactobacillus helsingborgensis
KEGG pathway lhs00260
Class: Metabolism > Amino acid metabolism

Serine is derived from 3-phospho-D-glycerate, an intermediate of glycolysis, and glycine is derived from serine. Threonine is an essential amino acid, which animals cannot synthesize. In bacteria and plants, threonine is derived from aspartate.
